Exopolysaccharide biosynthesis - Pseudomonas psychrophila
KEGG pathway ppsh00543
Organism: Pseudomonas psychrophila (Prokaryotes > Bacteria > other Gammaproteobacteria > Pseudomonas)
The steps and any description are KEGG's general ones. This genome's genes are matched to them by orthology.
Class: Metabolism > Glycan biosynthesis and metabolism

Extracellular polysaccharides or exopolysaccharides (EPS) are diverse macromolecules synthesized by microorganisms and secreted into the surrounding environment. Major parts of biofilms for bacterial communities are formed by exopolysaccharides, such as colonic acid, alginate, Psl polysaccharide, poly-N-acetyl-glucosamine and vibrio polysaccharide. Other examples of EPSs include amylovoran and stewartan in plant-pathogenic bacteria, as well as industrially used xanthan.

Genes:
- G5J76_12245: MBOAT family protein [K19294]
- G5J76_12250: cell division protein FtsQ [K19295]
- G5J76_12240: cell division protein FtsQ [K19296]
- G5J76_03270: serine acetyltransferase [K00640; EC 2.3.1.30]
- cysE (G5J76_07385): serine O-acetyltransferase [K00640; EC 2.3.1.30]
- G5J76_18025: acyltransferase [K16568]
